Myo-inositol degradation into D-glucuronate in Gossypium harknessii

Class: Polyol metabolism. Proteins placed by automatic annotation (unreviewed entries).

Sub-pathway: D-glucuronate from myo-inositol
Step 1 of 1: inositol oxygenase (EC 1.13.99.1). Genes: Gohar_019351 (A0A7J9GBX1), Gohar_005488 (A0A7J9H844), Gohar_005487 (A0A7J9H8B3), Gohar_023382 (A0A7J9HCM7), Gohar_023381 (A0A7J9HCN6), Gohar_002384 (A0A7J9HKL3), Gohar_026246 (A0A7J9HRE1)
  myo-inositol + O2 = D-glucuronate + H2O + H(+) [RHEA:23696]
